Organism: Rariglobus hedericola. Proteins placed by automatic annotation (unreviewed entries).

Member: enoyl-[acyl-carrier-protein] reductase (NADH) (EC 1.3.1.9); trans-2-enoyl-CoA reductase (NAD(+)) (EC 1.3.1.44). Genes: fabV (FPL22_05560, A0A556QQ48)
  a 2,3-saturated acyl-[ACP] + NAD(+) = a (2E)-enoyl-[ACP] + NADH + H(+) [RHEA:10240]
  a 2,3-saturated acyl-CoA + NAD(+) = a (2E)-enoyl-CoA + NADH + H(+) [RHEA:18177]
Member: beta-ketoacyl-[acyl-carrier-protein] synthase III (EC 2.3.1.180). Genes: fabH (FPL22_02545, A0A556QNJ2)
  malonyl-[ACP] + acetyl-CoA + H(+) = 3-oxobutanoyl-[ACP] + CO2 + CoA [RHEA:12080]
Member: 3-oxoacyl-[acyl-carrier-protein] reductase (EC 1.1.1.100). Genes: fabG (FPL22_17485, A0A556QDL1)
  a (3R)-hydroxyacyl-[ACP] + NADP(+) = a 3-oxoacyl-[ACP] + NADPH + H(+) [RHEA:17397]
Member: beta-ketoacyl-[acyl-carrier-protein] synthase I (EC 2.3.1.41); beta-ketoacyl-[acyl-carrier-protein] synthase II (EC 2.3.1.179). Genes: fabF (FPL22_17475, A0A556QDJ7), fabF (FPL22_06130, A0A556QQH6)
  a fatty acyl-[ACP] + malonyl-[ACP] + H(+) = a 3-oxoacyl-[ACP] + holo-[ACP] + CO2 [RHEA:22836]
  (9Z)-hexadecenoyl-[ACP] + malonyl-[ACP] + H(+) = 3-oxo-(11Z)-octadecenoyl-[ACP] + holo-[ACP] + CO2 [RHEA:55040]
Other members. Genes: acpP (FPL22_17480, A0A556QDL9), accB (FPL22_12860, A0A556QK42)

Pathway: fatty acid biosynthesis (lipid metabolism) in Rariglobus hedericola.
